MapMan bin: Cell cycle organisation > mitosis and meiosis > meiotic recombination > meiotic crossover > class I interference-sensitive crossover pathway > accessory protein (HEI10/ZIP3)
Species: Davidia involucrata
Database: MapMan bin assignment (PLAZA 5.0)
Identifier: 13.3.5.5.1.8
Parent bin: Cell cycle organisation > mitosis and meiosis > meiotic recombination > meiotic crossover > class I interference-sensitive crossover pathway

Genes assigned to this bin (2):
- Dinv26707
- Dinv13363
